One subsystem of Path2Models BMID000000140267, a genome-scale metabolic model of Korarchaeum cryptofilum (strain OPF8): 8 reactions and 6 genes.
The model assigns no subsystems; reactions are grouped by the KEGG pathway of their KEGG reaction, so a group may be only a fragment of its pathway. Arrows are two-way because the pipeline did not curate directions.

- H(+) + L-ornithinium(1+) <-> putrescine + CO(2) in the intracellular. L-ornithine carboxy-lyase (putrescine-forming) (EC 4.1.1.17), encoded by KCR_RS02590 [Kcr_0504]. KEGG R00670.
- CO(2) + 2-oxoglutarate + NADPH <-> NADP(+) + isocitrate(3-) in the intracellular. Isocitrate:NADP+ oxidoreductase (decarboxylating) (EC 1.1.1.42), encoded by KCR_RS05010 [Kcr_0970]. KEGG R00267.
- H(+) + spermidine(3+) + 5'-S-methyl-5'-thioadenosine <-> putrescine + S-adenosylmethioninaminium in the intracellular. S-adenosylmethioninamine:putrescine 3-aminopropyltransferase (EC 2.5.1.16), encoded by speE [Kcr_0955]. KEGG R01920.
- H(+) + 5'-S-methyl-5'-thioadenosine + spermine(4+) <-> spermidine(3+) + S-adenosylmethioninaminium in the intracellular. S-adenosylmethioninamine:spermidine 3-aminopropyltransferase (EC 2.5.1.16, 2.5.1.22), encoded by speE [Kcr_0955] or MetaCyc_GH12_955_MONOMER. KEGG R02869.
- H(+) + 5'-S-methyl-5'-thioadenosine + aminopropylcadaverine <-> S-adenosylmethioninaminium + cadaverine in the intracellular. S-adenosylmethioninamine:cadaverine 3-aminopropyltransferase (EC 2.5.1.16), encoded by speE [Kcr_0955]. KEGG R08359.
- H2O + R-S-Glutathione <-> H(+) + R-S-Cysteinylglycine + L-glutamate in the intracellular. (5-Glutamyl)-peptide:amino-acid 5-glutamyltransferase (EC 2.3.2.2), encoded by KCR_RS04565 [Kcr_0882]. KEGG R03916.
- H2O + glutathione <-> L-cysteinylglycine + L-glutamate in the intracellular. glutathione gamma-glutamylaminopeptidase (EC 2.3.2.2, 3.4.11.4, 3.4.19.13), encoded by KCR_RS04565 [Kcr_0882]. KEGG R00494.
- H(+) + an L-amino acid + glutathione <-> 5-L-glutamyl amino acid + L-cysteinylglycine in the intracellular. glutathione:L-amino-acid 5-glutamyltransferase (EC 2.3.2.2), encoded by KCR_RS04565 [Kcr_0882] or MetaCyc_GH12_882_MONOMER. KEGG R01262.

Genes: speE, KCR_RS02590, MetaCyc_GH12_955_MONOMER, KCR_RS04565, MetaCyc_GH12_882_MONOMER, KCR_RS05010

Subsystem: Glutathione metabolism